# Biotin metabolism - Fervidobacterium nodosum
KEGG pathway fno00780
Organism: Fervidobacterium nodosum (Prokaryotes > Bacteria > Thermotogota > Fervidobacterium)
Projected from a reference pathway through KEGG orthologs, so not all of it need apply to this organism.
Class: Metabolism > Metabolism of cofactors and vitamins

Pimeloyl-ACP biosynthesis, BioC-BioH pathway, malonyl-ACP => pimeloyl-ACP (module M00572, partly present)
1. Malonyl-[acyl-carrier protein] => Malonyl-[acp] methyl ester. Reaction R09543. No gene is listed for this step.
2. Malonyl-[acp] methyl ester => 3-Ketoglutaryl-[acp] methyl ester. Malonyl-[acp] methyl ester + Malonyl-[acyl-carrier protein] <=> 3-Ketoglutaryl-[acp] methyl ester + CO2 + Acyl-carrier protein (R10115, EC 2.3.1.179). Catalysed by 3-oxoacyl-[acyl-carrier-protein] synthase II: Fnod_0614.
3. 3-Ketoglutaryl-[acp] methyl ester => 3-Hydroxyglutaryl-[acp] methyl ester. 3-Ketoglutaryl-[acp] methyl ester + NADPH + H+ <=> 3-Hydroxyglutaryl-[acp] methyl ester + NADP+ (R10116, EC 1.1.1.100). Catalysed by 3-oxoacyl-[acyl-carrier protein] reductase: Fnod_0609, Fnod_0313.
4. 3-Hydroxyglutaryl-[acp] methyl ester => Enoylglutaryl-[acp] methyl ester. 3-Hydroxyglutaryl-[acp] methyl ester <=> Enoylglutaryl-[acp] methyl ester + H2O (R10117, EC 4.2.1.59). Catalysed by 3-hydroxyacyl-[acyl-carrier-protein] dehydratase: Fnod_0613.
5. Enoylglutaryl-[acp] methyl ester => Glutaryl-[acp] methyl ester. Reaction R10118. No gene is listed for this step.
6. Glutaryl-[acp] methyl ester => 3-Ketopimeloyl-[acp] methyl ester. Glutaryl-[acp] methyl ester + Malonyl-[acyl-carrier protein] <=> 3-Ketopimeloyl-[acp] methyl ester + CO2 + Acyl-carrier protein (R10119, EC 2.3.1.179). Catalysed by 3-oxoacyl-[acyl-carrier-protein] synthase II: Fnod_0614.
7. 3-Ketopimeloyl-[acp] methyl ester => 3-Hydroxypimeloyl-[acp] methyl ester. 3-Ketopimeloyl-[acp] methyl ester + NADPH + H+ <=> 3-Hydroxypimeloyl-[acp] methyl ester + NADP+ (R10120, EC 1.1.1.100). Catalysed by 3-oxoacyl-[acyl-carrier protein] reductase: Fnod_0609, Fnod_0313.
8. 3-Hydroxypimeloyl-[acp] methyl ester => Enoylpimeloyl-[acp] methyl ester. 3-Hydroxypimeloyl-[acp] methyl ester <=> Enoylpimeloyl-[acp] methyl ester + H2O (R10121, EC 4.2.1.59). Catalysed by 3-hydroxyacyl-[acyl-carrier-protein] dehydratase: Fnod_0613.
9. Enoylpimeloyl-[acp] methyl ester => Pimeloyl-[acyl-carrier protein] methyl ester. Reaction R10122. No gene is listed for this step.
10. Pimeloyl-[acyl-carrier protein] methyl ester => Pimeloyl-[acyl-carrier protein]. Reaction R09725. No gene is listed for this step.

Further reactions
  Dethiobiotin => Biotin. Dethiobiotin + Sulfur donor + 2 S-Adenosyl-L-methionine + 2 e- + 2 H+ <=> Biotin + 2 L-Methionine + 2 5'-Deoxyadenosine (R01078, EC 2.8.1.6). Catalysed by biotin synthase: Fnod_0240.
  Biotin => Biotinyl-5'-AMP. ATP + Biotin <=> Diphosphate + Biotinyl-5'-AMP (R01074, EC 6.3.4.15). Catalysed by BirA family transcriptional regulator, biotin operon repressor / biotin---[acetyl-CoA-carboxylase] ligase: Fnod_1295.
  Biotinyl-5'-AMP => Holo-[carboxylase]. Biotinyl-5'-AMP + Apo-[carboxylase] <=> AMP + Holo-[carboxylase] (R05145, EC 6.3.4.15). Catalysed by BirA family transcriptional regulator, biotin operon repressor / biotin---[acetyl-CoA-carboxylase] ligase: Fnod_1295.
